Molybdopterin biosynthesis in Zopfia rhizophila CBS 207.26

Class: Cofactor biosynthesis. Proteins placed by automatic annotation (unreviewed entries).

Member: molybdopterin synthase (EC 2.8.1.12). Genes: cnxH (K469DRAFT_717166, A0A6A6EM24)
  2 [molybdopterin-synthase sulfur-carrier protein]-C-terminal-Gly-aminoethanethioate + cyclic pyranopterin phosphate + H2O = molybdopterin + 2 [molybdopterin-synthase sulfur-carrier protein]-C-terminal Gly-Gly + 2 H(+) [RHEA:26333]
Member: molybdopterin-synthase adenylyltransferase (EC 2.7.7.80); molybdopterin synthase sulfurtransferase (EC 2.8.1.11). Genes: uba4 (K469DRAFT_711712, A0A6A6DSH2)
  [molybdopterin-synthase sulfur-carrier protein]-C-terminal Gly-Gly + ATP + H(+) = [molybdopterin-synthase sulfur-carrier protein]-C-terminal Gly-Gly-AMP + diphosphate [RHEA:43616]
  [molybdopterin-synthase sulfur-carrier protein]-C-terminal Gly-Gly-AMP + S-sulfanyl-L-cysteinyl-[cysteine desulfurase] + AH2 = [molybdopterin-synthase sulfur-carrier protein]-C-terminal-Gly-aminoethanethioate + L-cysteinyl-[cysteine desulfurase] + A + AMP + 2 H(+) [RHEA:48612]
Member: GTP 3',8-cyclase (EC 4.1.99.22). Genes: K469DRAFT_547771 (A0A6A6ERM6)
  GTP + AH2 + S-adenosyl-L-methionine = (8S)-3',8-cyclo-7,8-dihydroguanosine 5'-triphosphate + 5'-deoxyadenosine + L-methionine + A + H(+) [RHEA:49576]
Member: cyclic pyranopterin monophosphate synthase (EC 4.6.1.17). Genes: K469DRAFT_437385 (A0A6A6EVM2)
  (8S)-3',8-cyclo-7,8-dihydroguanosine 5'-triphosphate = cyclic pyranopterin phosphate + diphosphate [RHEA:49580]
Other members. Genes: cnxG (K469DRAFT_138066, A0A6A6E8E8), K469DRAFT_724823 (A0A6A6E8I1)
